# Protein modification > phosphorylation > protein tyrosine phosphatase (PTP) superfamily > classical PTP phosphatase

Organism: Lonicera japonica
Source: MapMan bin assignment (PLAZA 5.0)

Genes assigned to this bin (1):
- Lj7C302G8

Identifier: 18.4.24.1
Parent bin: Protein modification > phosphorylation > protein tyrosine phosphatase (PTP) superfamily
